Amino acid metabolism > biosynthesis > aspartate family > aspartate-derived amino acids > lysine
Oropetium thomaeum, MapMan bin assignment (PLAZA 5.0)

Identifier: 4.1.2.2.3
Parent bin: Amino acid metabolism > biosynthesis > aspartate family > aspartate-derived amino acids
Child terms with annotated genes: Amino acid metabolism > biosynthesis > aspartate family > aspartate-derived amino acids > lysine > hydroxy-tetrahydrodihydrodipicolinate synthase (2); Amino acid metabolism > biosynthesis > aspartate family > aspartate-derived amino acids > lysine > hydroxy-tetrahydrodihydrodipicolinate reductase (2); Amino acid metabolism > biosynthesis > aspartate family > aspartate-derived amino acids > lysine > LL-diaminopimelate aminotransferase (1); Amino acid metabolism > biosynthesis > aspartate family > aspartate-derived amino acids > lysine > diaminopimelate epimerase (1); Amino acid metabolism > biosynthesis > aspartate family > aspartate-derived amino acids > lysine > diaminopimelate decarboxylase (1)

Amino acid metabolism > biosynthesis > aspartate family > aspartate-derived amino acids > lysine > hydroxy-tetrahydrodihydrodipicolinate synthase (2):
Ot_Chr2_g06774, Ot_Chr3_g12721

Amino acid metabolism > biosynthesis > aspartate family > aspartate-derived amino acids > lysine > hydroxy-tetrahydrodihydrodipicolinate reductase (2):
Ot_Chr1_g11111, Ot_Chr4_g00677

Amino acid metabolism > biosynthesis > aspartate family > aspartate-derived amino acids > lysine > LL-diaminopimelate aminotransferase (1):
Ot_Chr4_g01055

Amino acid metabolism > biosynthesis > aspartate family > aspartate-derived amino acids > lysine > diaminopimelate epimerase (1):
Ot_Chr10_g21831

Amino acid metabolism > biosynthesis > aspartate family > aspartate-derived amino acids > lysine > diaminopimelate decarboxylase (1):
Ot_Chr1_g11105
